AGORA2 Escherichia coli Mt1B1: Thiamine metabolism
Organism: Escherichia coli Mt1B1
10 reactions and 9 genes.

1. 4-amino-5-hydroxymethyl-2-methylpyrimidine synthetase (AHMMPS)
   5-amino-1-(5-phospho-D-ribosyl)imidazole + H2O => 4-Amino-5-hydroxymethyl-2-methylpyrimidine + glycolaldehyde + 0.5 O2 + phosphate  (cytosol)
   Genes: Escherichia_coli_Mt1B1__.RAST.CDS.436

2. hydroxymethylpyrimidine kinase (ATP) (HMPK1), EC 2.7.1.49
   4-Amino-5-hydroxymethyl-2-methylpyrimidine + ATP => 4-Amino-2-methyl-5-phosphomethylpyrimidine + ADP + H+  (cytosol)
   Genes: Escherichia_coli_Mt1B1__.RAST.CDS.2566

3. phosphomethylpyrimidine kinase (PMPK), EC 2.7.4.7
   4-Amino-2-methyl-5-phosphomethylpyrimidine + ATP => 2-Methyl-4-amino-5-hydroxymethylpyrimidine diphosphate + ADP  (cytosol)
   Genes: Escherichia_coli_Mt1B1__.RAST.CDS.2566

4. thiamine-phosphate diphosphorylase (TMPPP), EC 2.5.1.3
   2-Methyl-4-amino-5-hydroxymethylpyrimidine diphosphate + 4-Methyl-5-(2-phosphoethyl)-thiazole + H+ => Diphosphate + Thiamin monophosphate  (cytosol)
   Genes: Escherichia_coli_Mt1B1__.RAST.CDS.437

5. Thiamin Phosphatase (THMP), EC 3.1.3.1, 3.1.3.100, 3.1.3.2
   H2O + Thiamin monophosphate => phosphate + Thiamin  (cytosol)

6. thiamine kinase (TMK), EC 2.7.1.89
   ATP + Thiamin => ADP + H+ + Thiamin monophosphate  (cytosol)
   Genes: Escherichia_coli_Mt1B1__.RAST.CDS.3631

7. thiamine-phosphate kinase (TMPK), EC 2.7.4.16
   ATP + Thiamin monophosphate => ADP + Thiamine diphosphate  (cytosol)
   Genes: Escherichia_coli_Mt1B1__.RAST.CDS.4373

8. 4-amino-2-methyl-5-phosphomethylpyrimidine synthetase (AMPMS2)
   5-amino-1-(5-phospho-D-ribosyl)imidazole + H2O + NAD+ => 4-Amino-2-methyl-5-phosphomethylpyrimidine + 2 Formate + 3 H+ + NADH  (cytosol)

9. hydroxyethylthiazole kinase (HETZK), EC 2.7.1.50
   4-Methyl-5-(2-hydroxyethyl)-thiazole + ATP => 4-Methyl-5-(2-phosphoethyl)-thiazole + ADP + H+  (cytosol)
   Genes: Escherichia_coli_Mt1B1__.RAST.CDS.2565

10. thiazole phosphate synthesis (THZPSN)
   ATP + L-cysteine + 1-deoxy-D-xylulose 5-phosphate + L-tyrosine => 4-Hydroxy-benzyl alcohol + 4-Methyl-5-(2-phosphoethyl)-thiazole + L-alanine + AMP + CO2 + H2O + H+ + Diphosphate  (cytosol)
   Genes: unknown genes and Escherichia_coli_Mt1B1__.RAST.CDS.439 and Escherichia_coli_Mt1B1__.RAST.CDS.438 and unknown gene and Escherichia_coli_Mt1B1__.RAST.CDS.440